Phytohormone action > auxin > biosynthesis > indole-3-acetamide (IAM) pathway > indole-3-acetamide hydrolase
Cenchrus purpureus, MapMan bin assignment (PLAZA 5.0)

Identifier: 11.2.1.2.1
Parent bin: Phytohormone action > auxin > biosynthesis > indole-3-acetamide (IAM) pathway

Genes assigned to this bin (3):
- GWHGAORA033186
- GWHGAORA041779
- GWHGAORA041780
